FMN biosynthesis in Desulfosporosinus lacus DSM 15449

Class: Cofactor biosynthesis. Proteins placed by automatic annotation (unreviewed entries).

Sub-pathway: FMN from riboflavin (ATP route)
Step 1 of 1: riboflavin kinase (EC 2.7.1.26); FAD synthase (EC 2.7.7.2). Genes: SAMN02746098_04261 (A0A1M6C1Z5)
  riboflavin + ATP = FMN + ADP + H(+) [RHEA:14357]
  FMN + ATP + H(+) = FAD + diphosphate [RHEA:17237]

Sub-pathway: FMN from riboflavin (CTP route)
Step 1 of 1: CTP-dependent riboflavin kinase (EC 2.7.1.161). Genes: SAMN02746098_02818 (A0A1M5Z0J6)
  riboflavin + CTP = CDP + FMN + H(+) [RHEA:25021]
